Polyketide sugar unit biosynthesis - Fusobacterium hwasookii
KEGG pathway fhw00523
Organism: Fusobacterium hwasookii (Prokaryotes > Bacteria > Fusobacteriota > Fusobacterium)
Derived from the reference map by orthology, which does not show that the pathway is active here.
Class: Metabolism > Metabolism of terpenoids and polyketides

dTDP-L-Rha biosynthesis, Glc-1P => dTDP-L-Rha (module M00793, complete in this genome)
Step 1: D-Glucose 1-phosphate => dTDP-glucose. dTTP + D-Glucose 1-phosphate <=> Diphosphate + dTDP-glucose (R02328, EC 2.7.7.24). Catalysed by glucose-1-phosphate thymidylyltransferase: RN87_00890.
Step 2: dTDP-glucose => dTDP-4-oxo-6-deoxy-D-glucose. dTDP-glucose <=> dTDP-4-oxo-6-deoxy-D-glucose + H2O (R06513, EC 4.2.1.46). Catalysed by dTDP-glucose 4,6-dehydratase: RN87_00860.
Step 3: dTDP-4-oxo-6-deoxy-D-glucose <=> dTDP-4-dehydro-beta-L-rhamnose (R06514, EC 5.1.3.13). Catalysed by dTDP-4-dehydrorhamnose 3,5-epimerase: RN87_01010.
Step 4: dTDP-4-dehydro-beta-L-rhamnose => dTDP-L-rhamnose. dTDP-L-rhamnose + NADP+ <=> dTDP-4-dehydro-beta-L-rhamnose + NADPH + H+ (R02777, EC 1.1.1.133). Catalysed by dTDP-4-dehydrorhamnose reductase: RN87_01005.

Modules complete in this genome
  dTDP-L-Rha biosynthesis, Glc-1P => dTDP-L-Rha (M00793)
